Sulfate assimilation in Helicocarpus griseus UAMH5409

Class: Sulfur metabolism. Proteins placed by automatic annotation (unreviewed entries).

Member: sulfate adenylyltransferase (EC 2.7.7.4); adenylyl-sulfate kinase (EC 2.7.1.25). Genes: MET3 (AJ79_05392, A0A2B7XNR7)
  sulfate + ATP + H(+) = adenosine 5'-phosphosulfate + diphosphate [RHEA:18133]
  adenosine 5'-phosphosulfate + ATP = 3'-phosphoadenylyl sulfate + ADP + H(+) [RHEA:24152]
